Phytohormone action > cytokinin > biosynthesis > cytokinin phosphoribohydrolase
Setaria italica, MapMan bin assignment (PLAZA 5.0)

Identifier: 11.4.1.2
Parent bin: Phytohormone action > cytokinin > biosynthesis

Genes assigned to this bin (12):
Seita.1G241200 Seita.2G297500 Seita.3G123000 Seita.3G163200 Seita.5G208900 Seita.5G290000 Seita.6G162300 Seita.7G169300 Seita.9G003800 Seita.9G129300 Seita.9G220200 Seita.9G572500
